Organism: Gordonia effusa NBRC 100432. Proteins placed by automatic annotation (unreviewed entries).

Member. Genes: GOEFS_050_00580 (H0QZM9)
  1,2-di-(9Z-octadecenoyl)-sn-glycero-3-cytidine-5'-diphosphate + 1D-myo-inositol 3-phosphate = 1,2-di-(9Z-octadecenoyl)-sn-glycero-3-phospho-(1D-myo-inositol-3-phosphate) + CMP + H(+) [RHEA:61216]
  a CDP-1,2-diacyl-sn-glycerol + 1D-myo-inositol 3-phosphate = a 1,2-diacyl-sn-glycero-3-phospho-(1D-myo-inositol-3-phosphate) + CMP + H(+) [RHEA:60504]

Pathway: phosphatidylinositol phosphate biosynthesis (phospholipid metabolism) in Gordonia effusa NBRC 100432.
